N-acetylmuramate degradation in Dysgonomonas hofstadii

Class: Amino-sugar metabolism. Proteins placed by automatic annotation (unreviewed entries).

Member: N-acetylmuramic acid 6-phosphate etherase (EC 4.2.1.126). Genes: murQ (GGR21_001163, A0A840CP24)
  N-acetyl-D-muramate 6-phosphate + H2O = N-acetyl-D-glucosamine 6-phosphate + (R)-lactate [RHEA:26410]
